# Coenzyme metabolism > molybdenum cofactor biosynthesis > molybdopterin biosynthesis

Organism: Digitaria exilis
Source: MapMan bin assignment (PLAZA 5.0)

Coenzyme metabolism > molybdenum cofactor biosynthesis > molybdopterin biosynthesis > sulphurylase (CNX5) (5):
- Dexi4B01G0005600
- Dexi4A01G0005220
- DexiUA01G0024180
- Dexi7B01G0015400
- Dexi7A01G0014520

Coenzyme metabolism > molybdenum cofactor biosynthesis > molybdopterin biosynthesis > molybdopterin synthase complex (6):
Dexi1A01G0003710, Dexi1B01G0016110, Dexi1B01G0003730, Dexi1B01G0003970, Dexi9B01G0046160, Dexi1A01G0017260

Identifier: 7.1.2
Parent bin: Coenzyme metabolism > molybdenum cofactor biosynthesis
Child terms with annotated genes: Coenzyme metabolism > molybdenum cofactor biosynthesis > molybdopterin biosynthesis > sulphurylase (CNX5) (5); Coenzyme metabolism > molybdenum cofactor biosynthesis > molybdopterin biosynthesis > molybdopterin synthase complex (6)
